L-lysine degradation via saccharopine pathway in Mannheimia pernigra

Class: Amino-acid degradation. Proteins placed by automatic annotation (unreviewed entries).

Sub-pathway: glutaryl-CoA from L-lysine
Step 6 of 6: dihydrolipoyllysine-residue succinyltransferase (EC 2.3.1.61). Genes: odhB (HV559_06945, A0A7D5DWY1)
  N(6)-[(R)-dihydrolipoyl]-L-lysyl-[protein] + succinyl-CoA = N(6)-[(R)-S(8)-succinyldihydrolipoyl]-L-lysyl-[protein] + CoA [RHEA:15213]
